# Tpgs2
Organism: Rattus norvegicus (translated from human by orthology)
Identifier: Q6AXS8
Protein name: Tubulin polyglutamylase complex subunit 2

Regulation collected from pathway and interaction resources:
1. E2f4 regulates transcription of Tpgs2 [HTRIdb; PMID 17531812]
2. Binding partners, no direction known: Ewsr1 [HPRD, SPIKE; PMID 16189514, 17145710]